One subsystem of 1945581.3 (emmamglass/ProbioticsAndWomensHealth), a genome-scale metabolic model of Chryseobacterium mucoviscidosis: 4 reactions and 7 genes.
The model file names no subsystems; reactions are grouped by the subsystem or pathway that their identifiers have in BiGG, VMH, KEGG or MetaCyc, so a group may be only a fragment of its pathway.
Gene identifiers with a prefix, such as pleo:OHA_1_01537, appear to be sequence matches in KEGG and can belong to other species.

1. Reduced Ferredoxin:Acetylene Oxidoreductase (Atp-Hydrolysing), EC 1.18.6.1
   Ethyne + H2O + ATP + H+ + Reducedferredoxin <=> Ethylene + ADP + Phosphate + Oxidizedferredoxin  (cytosol)
   Genes: pleo:OHA_1_01537

2. Chloroacetaldehyde:NAD+ oxidoreductase, EC 1.2.1.-, 1.2.1.3
   2-Chloroethanal + H2O + NAD <=> Chloroacetic acid + NADH + 2 H+  (cytosol)
   Genes: cih:ATE47_06930 or say:TPY_1318 or csha:EG350_10385 or sld:T261_0279

3. cis-3-Chloro-2-propene-1-ol:NAD+ oxidoreductase, EC 1.1.1.1
   cis-3-Chloro-2-propene-1-ol + NAD <=> NADH + H+ + cis-3-Chloroallyl aldehyde  (cytosol)
   Genes: bli:BL00199 or ncl:C5F47_06625

4. rxn06890, EC 1.2.1.3
   cis-3-Chloroallyl aldehyde + H2O => cis-3-Chloroacrylic acid + 3 H+  (cytosol)
   Genes: cih:ATE47_06930 or say:TPY_1318 or csha:EG350_10385 or sld:T261_0279

Subsystem: Chloroalkane and chloroalkene degradation